L-histidine biosynthesis in Actinopolyspora alba

Class: Amino-acid biosynthesis. Proteins placed by automatic annotation (unreviewed entries).

Sub-pathway: L-histidine from 5-phospho-alpha-D-ribose 1-diphosphate
Step 1 of 9: ATP phosphoribosyltransferase (EC 2.4.2.17). Genes: hisG (SAMN04487819_11851, A0A1I2C056)
  1-(5-phospho-beta-D-ribosyl)-ATP + diphosphate = 5-phospho-alpha-D-ribose 1-diphosphate + ATP [RHEA:18473]
Step 2 of 9: phosphoribosyl-ATP diphosphatase (EC 3.6.1.31). Genes: hisE (SAMN04487819_109127, A0A1I1YPQ1)
  1-(5-phospho-beta-D-ribosyl)-ATP + H2O = 1-(5-phospho-beta-D-ribosyl)-5'-AMP + diphosphate + H(+) [RHEA:22828]
Step 3 of 9: phosphoribosyl-AMP cyclohydrolase (EC 3.5.4.19); phosphoribosyl-ATP diphosphatase (EC 3.6.1.31). Genes: hisI (SAMN04487819_103166, A0A1I1V814)
  1-(5-phospho-beta-D-ribosyl)-5'-AMP + H2O = 1-(5-phospho-beta-D-ribosyl)-5-[(5-phospho-beta-D-ribosylamino)methylideneamino]imidazole-4-carboxamide [RHEA:20049]
  1-(5-phospho-beta-D-ribosyl)-ATP + H2O = 1-(5-phospho-beta-D-ribosyl)-5'-AMP + diphosphate + H(+) [RHEA:22828]
Step 4 of 9: 1-(5-phosphoribosyl)-5-[(5-phosphoribosylamino)methylideneamino]imidazole-4-carboxamide isomerase (EC 5.3.1.16). Genes: hisA (SAMN04487819_103164, A0A1I1V7L4)
  1-(5-phospho-beta-D-ribosyl)-5-[(5-phospho-beta-D-ribosylamino)methylideneamino]imidazole-4-carboxamide = 5-[(5-phospho-1-deoxy-D-ribulos-1-ylimino)methylamino]-1-(5-phospho-beta-D-ribosyl)imidazole-4-carboxamide [RHEA:15469]
Step 5 of 9: imidazole glycerol-phosphate synthase (EC 4.3.2.10). Genes: hisF (SAMN04487819_103165, A0A1I1V829)
  5-[(5-phospho-1-deoxy-D-ribulos-1-ylimino)methylamino]-1-(5-phospho-beta-D-ribosyl)imidazole-4-carboxamide + L-glutamine = D-erythro-1-(imidazol-4-yl)glycerol 3-phosphate + 5-amino-1-(5-phospho-beta-D-ribosyl)imidazole-4-carboxamide + L-glutamate + H(+) [RHEA:24793]
Step 5 of 9: imidazole glycerol-phosphate synthase (EC 4.3.2.10); glutaminase (EC 3.5.1.2). Genes: hisH (SAMN04487819_103162, A0A1I1VD13)
  5-[(5-phospho-1-deoxy-D-ribulos-1-ylimino)methylamino]-1-(5-phospho-beta-D-ribosyl)imidazole-4-carboxamide + L-glutamine = D-erythro-1-(imidazol-4-yl)glycerol 3-phosphate + 5-amino-1-(5-phospho-beta-D-ribosyl)imidazole-4-carboxamide + L-glutamate + H(+) [RHEA:24793]
  L-glutamine + H2O = L-glutamate + NH4(+) [RHEA:15889]
Step 6 of 9: imidazoleglycerol-phosphate dehydratase (EC 4.2.1.19). Genes: hisB (SAMN04487819_103154, A0A1I1VA51)
  D-erythro-1-(imidazol-4-yl)glycerol 3-phosphate = 3-(imidazol-4-yl)-2-oxopropyl phosphate + H2O [RHEA:11040]
Step 7 of 9: histidinol-phosphate transaminase (EC 2.6.1.9). Genes: hisC (SAMN04487819_103153, A0A1I1V7H5)
  L-histidinol phosphate + 2-oxoglutarate = 3-(imidazol-4-yl)-2-oxopropyl phosphate + L-glutamate [RHEA:23744]
Step 8 of 9: histidinol-phosphatase (EC 3.1.3.15); inositol-phosphate phosphatase (EC 3.1.3.25). Genes: SAMN04487819_11082 (A0A1I1Z6C9)
  L-histidinol phosphate + H2O = L-histidinol + phosphate [RHEA:14465]
  a myo-inositol phosphate + H2O = myo-inositol + phosphate [RHEA:24056]
Step 9 of 9: histidinol dehydrogenase (EC 1.1.1.23). Genes: hisD (SAMN04487819_103152, A0A1I1VCH8)
  L-histidinol + 2 NAD(+) + H2O = L-histidine + 2 NADH + 3 H(+) [RHEA:20641]
